Organism: Bishopella laciniosa. Proteins placed by automatic annotation (unreviewed entries).

Member: cytochrome-c oxidase (EC 7.1.1.9). Genes: COI (A8IIV2)
  4 Fe(II)-[cytochrome c] + O2 + 8 H(+)(in) = 4 Fe(III)-[cytochrome c] + 2 H2O + 4 H(+)(out) [RHEA:11436]

Pathway: oxidative phosphorylation (energy metabolism) in Bishopella laciniosa.
